A KEGG organism pathway
Organism: Streptomyces koelreuteriae (Prokaryotes > Bacteria > Actinomycetota > Streptomyces)
Projected from a reference pathway through KEGG orthologs, so not all of it need apply to this organism.

[Reaction sequence 1 (genes listed for only part of it)]
1) L-Tyrosine <=> 3-(4-Hydroxyphenyl)pyruvate. L-Tyrosine + 2-Oxoglutarate <=> 3-(4-Hydroxyphenyl)pyruvate + L-Glutamate (R00734, EC 2.6.1.1, 2.6.1.9). Catalysed by aspartate aminotransferase: KJK29_02470, KJK29_14380; histidinol-phosphate aminotransferase: hisC (KJK29_19045), KJK29_28655, KJK29_29925.
2) 3-(4-Hydroxyphenyl)pyruvate => Homogentisate. 3-(4-Hydroxyphenyl)pyruvate + Oxygen <=> Homogentisate + CO2 (R02521, EC 1.13.11.27). Catalysed by 4-hydroxyphenylpyruvate dioxygenase: hppD (KJK29_23410).
3) Homogentisate => 4-Maleylacetoacetate. Homogentisate + Oxygen <=> 4-Maleylacetoacetate (R02519, EC 1.13.11.5). Catalysed by homogentisate 1,2-dioxygenase: hmgA (KJK29_30705).
4) 4-Maleylacetoacetate => 4-Fumarylacetoacetate. Reaction R03181. No gene is listed for this step.
5) 4-Fumarylacetoacetate => Acetoacetate + Fumarate. Acetoacetate + Fumarate <=> 4-Fumarylacetoacetate + H2O (R01364, EC 3.7.1.2). Catalysed by fumarylacetoacetase: fahA (KJK29_14680).

[Further reactions]
  3,4-Dihydroxyphenylacetate <=> 2-Hydroxy-5-carboxymethylmuconate semialdehyde. 3,4-Dihydroxyphenylacetate + Oxygen <=> 2-Hydroxy-5-carboxymethylmuconate semialdehyde (R03303, EC 1.13.11.15). Catalysed by 3,4-dihydroxyphenylacetate 2,3-dioxygenase: KJK29_00595.
  5-Carboxymethyl-2-hydroxymuconate <=> 5-Carboxy-2-oxohept-3-enedioate (R04379, EC 5.3.3.10). Catalysed by 5-carboxymethyl-2-hydroxymuconate isomerase: KJK29_27710.
  L-Tyrosine => 3,4-Dihydroxy-L-phenylalanine. L-Tyrosine + Oxygen <=> 3,4-Dihydroxy-L-phenylalanine + H2O (R00731, EC 1.14.18.1). Catalysed by tyrosinase: KJK29_24585, KJK29_37690.
  5,6-Dihydroxyindole => Indole-5,6-quinone. 2 5,6-Dihydroxyindole + Oxygen <=> 2 Indole-5,6-quinone + 2 H2O (R04884, EC 1.14.18.1). Catalysed by tyrosinase: KJK29_24585, KJK29_37690.
  Tyramine => 4-Hydroxyphenylacetaldehyde. Tyramine + H2O + Oxygen <=> 4-Hydroxyphenylacetaldehyde + Ammonia + Hydrogen peroxide (R02382, EC 1.4.3.21, 1.4.3.4). Catalysed by monoamine oxidase: KJK29_17670, KJK29_36205; primary-amine oxidase: KJK29_06980.
  Maleylpyruvate <=> 3-Fumarylpyruvate (R03868, EC 5.2.1.4). Catalysed by maleylpyruvate isomerase: KJK29_29295.
  4-Hydroxyphenylacetaldehyde => 4-Hydroxyphenylethanol. 4-Hydroxyphenylethanol + NAD+ <=> 4-Hydroxyphenylacetaldehyde + NADH + H+ (R04304, EC 1.1.1.90). Catalysed by aryl-alcohol dehydrogenase: KJK29_01980.
  L-Tyrosine => Dopaquinone. 3,4-Dihydroxy-L-phenylalanine + L-Tyrosine + Oxygen <=> Dopaquinone + 3,4-Dihydroxy-L-phenylalanine + H2O (R02078, EC 1.14.18.1). Catalysed by tyrosinase: KJK29_24585, KJK29_37690.
  Succinate semialdehyde => Succinate. Succinate semialdehyde + NAD+ + H2O <=> Succinate + NADH + H+ (R00713, EC 1.2.1.16). Catalysed by succinate-semialdehyde dehydrogenase / glutarate-semialdehyde dehydrogenase: KJK29_13720, KJK29_33450, KJK29_36485, KJK29_37320.
  Succinate semialdehyde => Succinate. Succinate semialdehyde + NADP+ + H2O <=> Succinate + NADPH + H+ (R00714, EC 1.2.1.16, 1.2.1.79). Catalysed by succinate-semialdehyde dehydrogenase / glutarate-semialdehyde dehydrogenase: KJK29_13720, KJK29_33450, KJK29_36485, KJK29_37320.
  Dopamine => 3,4-Dihydroxyphenylacetaldehyde. Dopamine + H2O + Oxygen <=> 3,4-Dihydroxyphenylacetaldehyde + Ammonia + Hydrogen peroxide (R04300, EC 1.4.3.21, 1.4.3.4). Catalysed by monoamine oxidase: KJK29_17670, KJK29_36205; primary-amine oxidase: KJK29_06980.
  3-Methoxytyramine => 3-Methoxy-4-hydroxyphenylacetaldehyde. 3-Methoxytyramine + H2O + Oxygen <=> 3-Methoxy-4-hydroxyphenylacetaldehyde + Hydrogen peroxide + Ammonia (R04890, EC 1.4.3.4). Catalysed by monoamine oxidase: KJK29_17670, KJK29_36205.
  L-Noradrenaline => 3,4-Dihydroxymandelaldehyde. L-Noradrenaline + H2O + Oxygen <=> 3,4-Dihydroxymandelaldehyde + Ammonia + Hydrogen peroxide (R02532, EC 1.4.3.4). Catalysed by monoamine oxidase: KJK29_17670, KJK29_36205.
  L-Normetanephrine => 3-Methoxy-4-hydroxyphenylglycolaldehyde. L-Normetanephrine + H2O + Oxygen <=> 3-Methoxy-4-hydroxyphenylglycolaldehyde + Ammonia + Hydrogen peroxide (R04893, EC 1.4.3.4). Catalysed by monoamine oxidase: KJK29_17670, KJK29_36205.
  L-Adrenaline => 3,4-Dihydroxymandelaldehyde. L-Adrenaline + H2O + Oxygen <=> 3,4-Dihydroxymandelaldehyde + Methylamine + Hydrogen peroxide (R02919, EC 1.4.3.4). Catalysed by monoamine oxidase: KJK29_17670, KJK29_36205.
  L-Metanephrine => 3-Methoxy-4-hydroxyphenylglycolaldehyde. L-Metanephrine + H2O + Oxygen <=> 3-Methoxy-4-hydroxyphenylglycolaldehyde + Hydrogen peroxide + Methylamine (R04894, EC 1.4.3.4). Catalysed by monoamine oxidase: KJK29_17670, KJK29_36205.
  3,4-Dihydroxyphenylethyleneglycol <=> 3,4-Dihydroxymandelaldehyde. 3,4-Dihydroxyphenylethyleneglycol + NAD+ <=> 3,4-Dihydroxymandelaldehyde + NADH + H+ (R04880, EC 1.1.1.1). Catalysed by S-(hydroxymethyl)glutathione dehydrogenase / alcohol dehydrogenase: KJK29_27200, KJK29_30755.

The pathway described above: Tyrosine metabolism - Streptomyces koelreuteriae
KEGG pathway skg00350
Class: Metabolism > Amino acid metabolism
